A KEGG organism pathway
Organism: Rhizorhabdus wittichii RW1 (Prokaryotes > Bacteria > Alphaproteobacteria > Rhizorhabdus)
Genes are placed on KEGG's reference pathway by orthology. The organism may not use every step.

## Reactions
  2-Chloroethanol => Chloroacetaldehyde. 2-Chloroethanol + 2 Ferricytochrome c <=> Chloroacetaldehyde + 2 Ferrocytochrome c + 2 H+ (R05285, EC 1.1.2.8). Catalysed by alcohol dehydrogenase (cytochrome c): Swit_0693.
  Chloroacetaldehyde => Chloroacetic acid. Chloroacetaldehyde + NAD+ + H2O <=> Chloroacetic acid + NADH + H+ (R05286, EC 1.2.1.3). Catalysed by aldehyde dehydrogenase (NAD+): Swit_0382, Swit_1000, Swit_1545, Swit_1618, Swit_1979, Swit_4298.
  trans-3-Chloro-2-propene-1-ol => trans-3-Chloroallyl aldehyde. trans-3-Chloro-2-propene-1-ol + NAD+ <=> trans-3-Chloroallyl aldehyde + NADH + H+ (R05233, EC 1.1.1.1). Catalysed by S-(hydroxymethyl)glutathione dehydrogenase / alcohol dehydrogenase: Swit_1179, Swit_1980, Swit_2089.
  trans-3-Chloroallyl aldehyde => trans-3-Chloroacrylic acid. trans-3-Chloroallyl aldehyde + H2O <=> trans-3-Chloroacrylic acid + 2 H+ (R05237, EC 1.2.1.3). Catalysed by aldehyde dehydrogenase (NAD+): Swit_0382, Swit_1000, Swit_1545, Swit_1618, Swit_1979, Swit_4298.
  cis-3-Chloro-2-propene-1-ol => cis-3-Chloroallyl aldehyde. cis-3-Chloro-2-propene-1-ol + NAD+ <=> cis-3-Chloroallyl aldehyde + NADH + H+ (R05234, EC 1.1.1.1). Catalysed by S-(hydroxymethyl)glutathione dehydrogenase / alcohol dehydrogenase: Swit_1179, Swit_1980, Swit_2089.
  cis-3-Chloroallyl aldehyde => cis-3-Chloroacrylic acid. cis-3-Chloroallyl aldehyde + H2O <=> cis-3-Chloroacrylic acid + 2 H+ (R05238, EC 1.2.1.3). Catalysed by aldehyde dehydrogenase (NAD+): Swit_0382, Swit_1000, Swit_1545, Swit_1618, Swit_1979, Swit_4298.

Name of this pathway: Chloroalkane and chloroalkene degradation - Rhizorhabdus wittichii RW1
KEGG pathway swi00625
Class: Metabolism > Xenobiotics biodegradation and metabolism
